ADP-L-glycero-beta-D-manno-heptose biosynthesis in Gluconobacter aidae

Class: Nucleotide-sugar biosynthesis. Proteins placed by automatic annotation (unreviewed entries).

Sub-pathway: ADP-L-glycero-beta-D-manno-heptose from D-glycero-beta-D-manno-heptose 7-phosphate
Step 1 of 4: D-glycero-beta-D-manno-heptose-7-phosphate kinase (EC 2.7.1.167); D-glycero-beta-D-manno-heptose 1-phosphate adenylyltransferase (EC 2.7.7.70). Genes: rfaE1 (GFJ39_12135, A0A7X1SRQ8)
  D-glycero-beta-D-manno-heptose 7-phosphate + ATP = D-glycero-beta-D-manno-heptose 1,7-bisphosphate + ADP + H(+) [RHEA:27473]
  D-glycero-beta-D-manno-heptose 1-phosphate + ATP + H(+) = ADP-D-glycero-beta-D-manno-heptose + diphosphate [RHEA:27465]
Step 4 of 4: ADP-glyceromanno-heptose 6-epimerase (EC 5.1.3.20). Genes: rfaD (GFJ39_11505, A0A7X1VNY0), rfaD (GFJ39_12100, A0A7X1VP17)
  ADP-D-glycero-beta-D-manno-heptose = ADP-L-glycero-beta-D-manno-heptose [RHEA:17577]
